ACP2
Organism: Homo sapiens
Evidence: text mining, prediction, high-throughput screens or automatic expansion of pathway diagrams; not curated as such by hand
Identifier: P11117
Protein name: Lysosomal acid phosphatase

Text-mined or predicted regulation:
1. Transcription factors without a cited paper, each regulates transcription of ACP2: CEBPA, SPI1 [ARACNe-GTEx, PAZAR, DoRothEA confidence D]; EGR1, FOXA1, PRDM14, TFAP2C [PAZAR, DoRothEA confidence D]; GABPA, TAF1, YY1 [ENCODE-proximal]

Intercellular roles and location: cell surface, intracellular, plasma membrane transmembrane, transmembrane, transmembrane predicted